Oxidative Phosphorylation in Kitasatospora azatica KCTC 9699
Subsystem of EMBL GEMs Kitasatospora azatica KCTC 9699, a genome-scale metabolic model of Kitasatospora azatica KCTC 9699. It holds 19 reactions and 40 genes.
The model file names no subsystems; reactions are grouped by the subsystem or pathway that their identifiers have in BiGG, VMH, KEGG or MetaCyc, so a group may be only a fragment of its pathway.

- 4 H+ [cytosol] + 0.5 O2 [cytosol] + Ubiquinol-8 [cytosol] -> H2O [cytosol] + Ubiquinone-8 [cytosol] + 4 H+ [periplasm]. Cytochrome oxidase bo3 (ubiquinol-8: 4 protons) (periplasm), no gene assigned.
- L-Lactate + Ubiquinone-8 -> Pyruvate + Ubiquinol-8 in the cytosol. L-Lactate dehydrogenase (ubiquinone) (EC 1.1.2.3), encoded by WP_035841424.1 or (WP_035839596.1 and WP_035839599.1 and WP_035839783.1).
- L-Lactate + Menaquinone 8 -> Menaquinol 8 + Pyruvate in the cytosol. L-Lactate dehydrogenase (menaquinone) (EC 1.1.2.3), encoded by WP_035841424.1 or (WP_035839596.1 and WP_035839599.1 and WP_035839783.1).
- H+ + Menaquinone 8 + NADH -> Menaquinol 8 + NAD+ in the cytosol. NADH dehydrogenase (menaquinone-8 & 0 protons), encoded by WP_035845089.1 or WP_035852499.1 or (WP_014137597.1 and WP_035840020.1 and WP_035846582.1 and WP_035846584.1 and WP_035846586.1 and WP_035846588.1 and WP_035846591.1 and WP_035846595.1 and WP_035846597.1 and WP_035846599.1 and WP_035846601.1 and WP_035846603.1 and WP_035846605.1 and WP_035853167.1).
- H+ + NADH + Ubiquinone -> NAD+ + Ubiquinol in the cytosol. NADH2r, encoded by WP_014137597.1 and WP_035840020.1 and WP_035846582.1 and WP_035846584.1 and WP_035846586.1 and WP_035846588.1 and WP_035846591.1 and WP_035846595.1 and WP_035846597.1 and WP_035846599.1 and WP_035846601.1 and WP_035846603.1 and WP_035846605.1 and WP_035853167.1.
- H+ + NADH + Ubiquinone-8 -> NAD+ + Ubiquinol-8 in the cytosol. NADH dehydrogenase (ubiquinone-8 ), encoded by WP_035845190.1 or WP_035852499.1 or (WP_014137597.1 and WP_035840020.1 and WP_035846582.1 and WP_035846584.1 and WP_035846586.1 and WP_035846588.1 and WP_035846591.1 and WP_035846595.1 and WP_035846597.1 and WP_035846599.1 and WP_035846601.1 and WP_035846603.1 and WP_035846605.1 and WP_035853167.1).
- 2-Demethylmenaquinone 8 + H+ + NADH -> 2-Demethylmenaquinol 8 + NAD+ in the cytosol. NADH dehydrogenase (demethylmenaquinone-8 & 0 protons), encoded by WP_035852499.1 or (WP_014137597.1 and WP_035840020.1 and WP_035846582.1 and WP_035846584.1 and WP_035846586.1 and WP_035846588.1 and WP_035846591.1 and WP_035846595.1 and WP_035846597.1 and WP_035846599.1 and WP_035846601.1 and WP_035846603.1 and WP_035846605.1 and WP_035853167.1).
- H+ + NADPH + Ubiquinone-8 -> NADP+ + Ubiquinol-8 in the cytosol. NADPH Quinone Reductase (Ubiquinone-8), encoded by WP_035842191.1 or WP_035844935.1 or WP_035847268.1.
- H+ + Menaquinone 8 + NADPH -> Menaquinol 8 + NADP+ in the cytosol. NADPH Quinone Reductase (Menaquinone-8), encoded by WP_035844935.1 or WP_035845089.1.
- 2-Demethylmenaquinone 8 + H+ + NADPH -> 2-Demethylmenaquinol 8 + NADP+ in the cytosol. NADPH Quinone Reductase (2-Demethylmenaquinone-8), encoded by WP_035844935.1.
- NAD+ + NADPH -> NADH + NADP+ in the cytosol. NAD transhydrogenase (EC 1.6.1.3), encoded by WP_035844285.1 and WP_035844287.1.
- 5 H+ + 3 NADH + Nitrite -> 2 H2O + 3 NAD+ + Ammonium in the cytosol. Nitrite Reductase (NADH) (EC 1.7.1.4), encoded by WP_035849122.1 and WP_035849124.1 and WP_035850465.1.
- H+ + NADPH + Ubiquinone -> NADP+ + Ubiquinol in the cytosol. QRr, encoded by WP_035847243.1.
- Ubiquinol-8 [cytosol] + Tetrathionate [periplasm] -> Ubiquinone-8 [cytosol] + 2 H+ [periplasm] + 2 Thiosulfate [periplasm]. Tetrathionate Dehydrogenase ubiquinone 8  periplasm, no gene assigned.
- NADH [cytosol] + NADP+ [cytosol] + 2 H+ [extracellular space] -> 2 H+ [cytosol] + NAD+ [cytosol] + NADPH [cytosol]. NAD(P) transhydrogenase (EC 1.6.1.1), encoded by WP_035844285.1 and WP_035844287.1.
- NADH [cytosol] + NADP+ [cytosol] + 2 H+ [periplasm] -> 2 H+ [cytosol] + NAD+ [cytosol] + NADPH [cytosol]. NAD(P) transhydrogenase (periplasm) (EC 1.6.1.1), encoded by WP_035844285.1 and WP_035844287.1.
- H+ + NADPH + Oxidized thioredoxin -> NADP+ + Reduced thioredoxin in the cytosol. Thioredoxin reductase (NADPH) (EC 1.8.1.9), encoded by WP_035847226.1 or WP_035847887.1 or WP_035850644.1.
- 2 H+ [cytosol] + 2 Ferricytochrome c [cytosol] + Ubiquinol [cytosol] -> 2 H+ [extracellular space] + 2 Ferrocytochrome c C42H53FeN8O6S2 [cytosol] + Ubiquinone [cytosol]. CYO1a, encoded by WP_035850124.1 and WP_035850126.1 and WP_035850128.1.
- 0.5 O2 + 2 Ferrocytochrome c C42H53FeN8O6S2 -> H2O + 2 Ferricytochrome c in the cytosol. CYO1b, encoded by WP_035843926.1 and WP_035850117.1 and WP_035850119.1 and WP_035850130.1.